Malonyl-CoA biosynthesis in Cyclospora cayetanensis

Class: Lipid metabolism. Proteins placed by automatic annotation (unreviewed entries).

Sub-pathway: malonyl-CoA from acetyl-CoA
Step 1 of 1: biotin carboxylase (EC 6.3.4.14); acetyl-CoA carboxylase (EC 6.4.1.2). Genes: cyc_05411 (A0A1D3D7J2), LOC34621768 (A0A6P6S082)
  N(6)-biotinyl-L-lysyl-[protein] + hydrogencarbonate + ATP = N(6)-carboxybiotinyl-L-lysyl-[protein] + ADP + phosphate + H(+) [RHEA:13501]
  hydrogencarbonate + acetyl-CoA + ATP = malonyl-CoA + ADP + phosphate + H(+) [RHEA:11308]
